Organism: Alkalibaculum sporogenes. Proteins placed by automatic annotation (unreviewed entries).

Sub-pathway: GMP from XMP (L-Gln route)
Step 1 of 1: GMP synthase (glutamine-hydrolyzing) (EC 6.3.5.2). Genes: guaA (GC105_03755, A0A6A7K6A8)
  XMP + L-glutamine + ATP + H2O = GMP + L-glutamate + AMP + diphosphate + 2 H(+) [RHEA:11680]

Pathway: GMP biosynthesis (purine metabolism) in Alkalibaculum sporogenes.
